Carnitine metabolism in Phyllobacterium sophorae

Class: Amine and polyamine metabolism. Proteins placed by automatic annotation (unreviewed entries).

Member: carnitine 3-dehydrogenase (EC 1.1.1.108). Genes: CU103_16515 (A0A2P7B9L3)
  carnitine + NAD(+) = 3-dehydrocarnitine + NADH + H(+) [RHEA:19265]
